Protein lipoylation via exogenous pathway in Mycoplasmopsis citelli

Class: Protein modification. Proteins placed by automatic annotation (unreviewed entries).

Sub-pathway: protein N(6)-(lipoyl)lysine from lipoate
Step 1 of 2: lipoate--protein ligase (EC 6.3.1.20). Genes: lplA (NCTC10181_00468, A0A449B263)
  L-lysyl-[lipoyl-carrier protein] + (R)-lipoate + ATP = N(6)-[(R)-lipoyl]-L-lysyl-[lipoyl-carrier protein] + AMP + diphosphate + H(+) [RHEA:49288]
